Type V secretion system in Lysobacter enzymogenes M497-1

Genome GCF_002355975.1 (Gammaproteobacteria); 4 of 4 orthologous groups present.

- FhaC, Two-partner (type Vb) secretion system  protein, HlyB/FhaC/ShlB/HecB family (COG2831): LEN_RS05735 (WP_096377019.1, 573 aa), LEN_RS13415 (WP_232518293.1, 531 aa)
- TamB, Autotransporter translocation and assembly protein TamB (COG2911): LEN_RS01670 (WP_096376406.1, 1298 aa)
- Hia, Type Vc autotransporter adhesin, Ata/Hia family (COG5295): LEN_RS02185 (WP_145959929.1, 498 aa), LEN_RS09635 (WP_096377599.1, 1116 aa), LEN_RS15945 (WP_232518315.1, 422 aa)
- EstA, Secreted esterase EstA, contains T5SS autotransporter beta-barrel domain (COG5571): LEN_RS15840 (WP_096379107.1, 1384 aa), LEN_RS19465 (WP_172437384.1, 597 aa)
